Organism: Pisum sativum
Source: MapMan bin assignment (PLAZA 5.0)

Component MTA (1):
Psat7g010960

Component MTB (1):
Psat6g193720

Regulatory component FIP37 (2):
Psat0s2597g0040, Psat4g060120

Regulatory component VIR (2):
Psat2g147520 Psat6g115600

MapMan bin: RNA processing > RNA modification > mRNA methylation > adenosine N6-methylation > adenosine N6-methyltransferase complex
Identifier: 16.5.8.1.1
Parent bin: RNA processing > RNA modification > mRNA methylation > adenosine N6-methylation
Child terms with annotated genes: RNA processing > RNA modification > mRNA methylation > adenosine N6-methylation > adenosine N6-methyltransferase complex > component MTA (1); RNA processing > RNA modification > mRNA methylation > adenosine N6-methylation > adenosine N6-methyltransferase complex > component MTB (1); RNA processing > RNA modification > mRNA methylation > adenosine N6-methylation > adenosine N6-methyltransferase complex > regulatory component FIP37 (2); RNA processing > RNA modification > mRNA methylation > adenosine N6-methylation > adenosine N6-methyltransferase complex > regulatory component VIR (2)
